# Cell cycle organisation > mitosis and meiosis > meiotic recombination > meiotic crossover > FANCM-MHF DNA remodeling complex

Organism: Saccharum spontaneum
Source: MapMan bin assignment (PLAZA 5.0)

Cell cycle organisation > mitosis and meiosis > meiotic recombination > meiotic crossover > FANCM-MHF DNA remodeling complex > DNA translocase component FANCM (4):
Sspon.05G0018100-2B Sspon.05G0018100-4D Sspon.05G0018110-1A Sspon.05G0018110-2C

Cell cycle organisation > mitosis and meiosis > meiotic recombination > meiotic crossover > FANCM-MHF DNA remodeling complex > component MHF1 (3):
Sspon.05G0012420-1A Sspon.05G0012420-2B Sspon.05G0012420-3C

Cell cycle organisation > mitosis and meiosis > meiotic recombination > meiotic crossover > FANCM-MHF DNA remodeling complex > component MHF2 (3):
- Sspon.05G0025020-1B
- Sspon.05G0025020-2C
- Sspon.05G0025020-3D

Identifier: 13.3.5.5.4
Parent bin: Cell cycle organisation > mitosis and meiosis > meiotic recombination > meiotic crossover
Child terms with annotated genes: Cell cycle organisation > mitosis and meiosis > meiotic recombination > meiotic crossover > FANCM-MHF DNA remodeling complex > DNA translocase component FANCM (4); Cell cycle organisation > mitosis and meiosis > meiotic recombination > meiotic crossover > FANCM-MHF DNA remodeling complex > component MHF1 (3); Cell cycle organisation > mitosis and meiosis > meiotic recombination > meiotic crossover > FANCM-MHF DNA remodeling complex > component MHF2 (3)
